MapMan bin: RNA processing > organelle machinery > ribonuclease activities > endoribonuclease (YbeY)
Species: Physcomitrium patens
Database: MapMan bin assignment (PLAZA 5.0)
Identifier: 16.11.1.9
Parent bin: RNA processing > organelle machinery > ribonuclease activities

Genes assigned to this bin (1):
- LOC112292798 (endoribonuclease YBEY, chloroplastic)
